Pathway: Lipopolysaccharide biosynthesis - Chitinophaga pinensis
KEGG pathway cpi00540
Organism: Chitinophaga pinensis (Prokaryotes > Bacteria > Bacteroidota > Chitinophaga)
Projected from a reference pathway through KEGG orthologs, so not all of it need apply to this organism.
Class: Metabolism > Glycan biosynthesis and metabolism

KDO2-lipid A biosynthesis, Raetz pathway, LpxL-LpxM type (module M00060, partly present):
1. UDP-N-acetyl-alpha-D-glucosamine => UDP-3-O-(3-hydroxytetradecanoyl)-N-acetylglucosamine. (3R)-3-Hydroxytetradecanoyl-[acyl-carrier protein] + UDP-N-acetyl-alpha-D-glucosamine <=> Acyl-carrier protein + UDP-3-O-(3-hydroxytetradecanoyl)-N-acetylglucosamine (R04567, EC 2.3.1.129). Catalysed by UDP-N-acetylglucosamine acyltransferase: Cpin_1278.
2. UDP-3-O-(3-hydroxytetradecanoyl)-N-acetylglucosamine => UDP-3-O-(3-hydroxytetradecanoyl)-D-glucosamine. UDP-3-O-(3-hydroxytetradecanoyl)-N-acetylglucosamine + H2O <=> UDP-3-O-(3-hydroxytetradecanoyl)-D-glucosamine + Acetate (R04587, EC 3.5.1.108). Catalysed by UDP-3-O-[3-hydroxymyristoyl] N-acetylglucosamine deacetylase / 3-hydroxyacyl-[acyl-carrier-protein] dehydratase: Cpin_1279.
3. UDP-3-O-(3-hydroxytetradecanoyl)-D-glucosamine => UDP-2,3-bis(3-hydroxytetradecanoyl)glucosamine. UDP-3-O-(3-hydroxytetradecanoyl)-D-glucosamine + (3R)-3-Hydroxytetradecanoyl-[acyl-carrier protein] <=> UDP-2,3-bis(3-hydroxytetradecanoyl)glucosamine + Acyl-carrier protein (R04550, EC 2.3.1.191). Catalysed by UDP-3-O-[3-hydroxymyristoyl] glucosamine N-acyltransferase: Cpin_0688, Cpin_1280.
4. UDP-2,3-bis(3-hydroxytetradecanoyl)glucosamine => Lipid X. UDP-2,3-bis(3-hydroxytetradecanoyl)glucosamine + H2O <=> UMP + Lipid X (R04549, EC 3.6.1.54). Catalysed by UDP-2,3-diacylglucosamine hydrolase: Cpin_0463.
5. UDP-2,3-bis(3-hydroxytetradecanoyl)glucosamine + Lipid X => Lipid A disaccharide. UDP-2,3-bis(3-hydroxytetradecanoyl)glucosamine + Lipid X <=> UDP + Lipid A disaccharide (R04606, EC 2.4.1.182). Catalysed by lipid-A-disaccharide synthase: Cpin_7057.
6. Lipid A disaccharide => 2,3,2'3'-Tetrakis(3-hydroxytetradecanoyl)-D-glucosaminyl-1,6-beta-D-glucosamine 1,4'-bisphosphate. ATP + Lipid A disaccharide <=> ADP + 2,3,2'3'-Tetrakis(3-hydroxytetradecanoyl)-D-glucosaminyl-1,6-beta-D-glucosamine 1,4'-bisphosphate (R04657, EC 2.7.1.130). Catalysed by tetraacyldisaccharide 4'-kinase: Cpin_3670.
7. 2,3,2'3'-Tetrakis(3-hydroxytetradecanoyl)-D-glucosaminyl-1,6-beta-D-glucosamine 1,4'-bisphosphate => 3-Deoxy-D-manno-octulosonyl-lipid IV(A). 2,3,2'3'-Tetrakis(3-hydroxytetradecanoyl)-D-glucosaminyl-1,6-beta-D-glucosamine 1,4'-bisphosphate + CMP-3-deoxy-D-manno-octulosonate <=> 3-Deoxy-D-manno-octulosonyl-lipid IV(A) + CMP (R04658, EC 2.4.99.12). Catalysed by 3-deoxy-D-manno-octulosonic-acid transferase: Cpin_1515.
8. 3-Deoxy-D-manno-octulosonyl-lipid IV(A) => KDO2-lipid IVA. 3-Deoxy-D-manno-octulosonyl-lipid IV(A) + CMP-3-deoxy-D-manno-octulosonate <=> KDO2-lipid IVA + CMP (R05074, EC 2.4.99.13). Catalysed by 3-deoxy-D-manno-octulosonic-acid transferase: Cpin_1515.
9. KDO2-lipid IVA => Lauroyl-KDO2-lipid IV(A). Dodecanoyl-[acyl-carrier protein] + KDO2-lipid IVA <=> Lauroyl-KDO2-lipid IV(A) + Acyl-carrier protein (R05146, EC 2.3.1.241). Catalysed by Kdo2-lipid IVA lauroyltransferase/acyltransferase: Cpin_0949, Cpin_2595, Cpin_4887.
10. Lauroyl-KDO2-lipid IV(A) => KDO2-lipid A. Reaction R05075. No gene is listed for this step.

Further reactions:
  1-Dephospho-KDO2-lipid A => 1-PEtN-KDO2-lipid A. Phosphatidylethanolamine + 1-Dephospho-KDO2-lipid A <=> Diacylglycerol + 1-PEtN-KDO2-lipid A (R12202, EC 2.7.8.43). Catalysed by lipid A ethanolaminephosphotransferase: Cpin_4248.
  KDO2-lipid A => KDO2-lipid A 1-(2-aminoethyl diphosphate). Phosphatidylethanolamine + KDO2-lipid A <=> Diacylglycerol + KDO2-lipid A 1-(2-aminoethyl diphosphate) (R11555, EC 2.7.8.43). Catalysed by lipid A ethanolaminephosphotransferase: Cpin_4248.
  KDO2-lipid A 1-(2-aminoethyl diphosphate) => KDO2-lipid A 1,4'-bis(2-aminoethyl diphosphate). Phosphatidylethanolamine + KDO2-lipid A 1-(2-aminoethyl diphosphate) <=> Diacylglycerol + KDO2-lipid A 1,4'-bis(2-aminoethyl diphosphate) (R11557, EC 2.7.8.43). Catalysed by lipid A ethanolaminephosphotransferase: Cpin_4248.
  Octadecanoyl-[acyl-carrier protein] + H. pylori KDO2-lipid IVA <=> Stearoyl-KDO2-lipid IVA + Acyl-carrier protein (R12193, EC 2.3.1.-). Catalysed by Kdo2-lipid IVA lauroyltransferase/acyltransferase: Cpin_0949, Cpin_2595, Cpin_4887.
  3-Deoxy-D-manno-octulosonyl-lipid IV(A) + CMP-3-deoxy-D-manno-octulosonate <=> Di[3-deoxy-D-manno-octulosonyl]-lipid IV(A) + CMP (R06285, EC 2.4.99.13). Catalysed by 3-deoxy-D-manno-octulosonic-acid transferase: Cpin_1515.
